# Amino acid metabolism > biosynthesis > shikimate family > phenylalanine and tyrosine > arogenate dehydratase (ADT)

Organism: Vanilla planifolia
Source: MapMan bin assignment (PLAZA 5.0)

Genes assigned to this bin (6):
HPP92_006428 HPP92_012069 HPP92_014129 HPP92_014133 HPP92_017315 HPP92_026445

Identifier: 4.1.5.2.4
Parent bin: Amino acid metabolism > biosynthesis > shikimate family > phenylalanine and tyrosine
